Coenzyme metabolism > prenylquinone biosynthesis > solanesyl diphosphate synthase activities > trans-long-chain prenyl diphosphate synthase (PPPS)
Aquilegia oxysepala, MapMan bin assignment (PLAZA 5.0)

Identifier: 7.8.2.2
Parent bin: Coenzyme metabolism > prenylquinone biosynthesis > solanesyl diphosphate synthase activities

Genes assigned to this bin (1):
- Aqoxy5G01321
